AGORA2 Lactobacillus gasseri ERR2221406: Squalene and cholesterol synthesis
Organism: Lactobacillus gasseri ERR2221406
5 reactions and 5 genes.
Reactions are grouped by the subsystem they have in other AGORA2 strains.

reaction | equation | compartment | EC | gene rule | PMID
HMGCOAS: Hydroxymethylglutaryl CoA synthase | Coenzyme A + proton + Hydroxymethylglutaryl-CoA <=> Acetoacetyl-CoA + Acetyl-CoA + Water | cytoplasm | 2.3.3.10 | ERR2221406.contigs.RAST.CDS.193 | -
MEVK1c: Mevalonate Kinase (ATP) Cytosol | ATP + (R)-mevalonate => (R)-5-phosphonatomevalonate(3-) + ADP + proton | cytoplasm | - | ERR2221406.contigs.RAST.CDS.1439 | -
PMEVKc: Phosphomevalonate Kinase, Cytosol | (R)-5-phosphonatomevalonate(3-) + ATP => (R)-5-Diphosphomevalonate + ADP | cytoplasm | - | ERR2221406.contigs.RAST.CDS.1437 | -
DPMVDc: Diphosphomevalonate Decarboxylase, Cytosol | (R)-5-Diphosphomevalonate + ATP => ADP + Carbon dioxide + Isopentenyl diphosphate + hydrogenphosphate | cytoplasm | - | ERR2221406.contigs.RAST.CDS.1438 | -
IPDDI: Isopentenyl-Diphosphate D-Isomerase | Isopentenyl diphosphate <=> Dimethylallyl diphosphate | cytoplasm | 5.3.3.2 | ERR2221406.contigs.RAST.CDS.1436 | -

Genes: ERR2221406.contigs.RAST.CDS.1438, ERR2221406.contigs.RAST.CDS.193, ERR2221406.contigs.RAST.CDS.1436, ERR2221406.contigs.RAST.CDS.1439, ERR2221406.contigs.RAST.CDS.1437